# RNA biosynthesis > transcriptional regulation > transcriptional repression

Organism: Brassica oleracea
Source: MapMan bin assignment (PLAZA 5.0)

RNA biosynthesis > transcriptional regulation > transcriptional repression > transcriptional co-repressor (TPL/TPR) (9):
BolC1t04718H, BolC7t44654H, BolC3t17073H, BolC8t52026H, BolC5t33701H, BolC5t30123H, BolC1t04809H, BolC6t38082H, BolC2t11909H

RNA biosynthesis > transcriptional regulation > transcriptional repression > transcriptional co-repressor (ECAP) (1):
- BolC6t37670H

RNA biosynthesis > transcriptional regulation > transcriptional repression > transcriptional co-repressor (AFP/NINJA) (13):
BolC1t01020H BolC1t05564H BolC2t11620H BolC3t16256H BolC3t16545H BolC5t29906H BolC5t35105H BolC6t38819H BolC6t39366H BolC7t44351H BolC7t46129H BolC8t52179H BolC9t53360H

RNA biosynthesis > transcriptional regulation > transcriptional repression > transcriptional repressor (TIE/SPL) (10):
- BolC5t31487H
- BolC7t40541H
- BolC7t42165H
- BolC3t14597H
- BolC9t54408H
- BolC1t01024H
- BolC8t51790H
- BolC1t02292H
- BolC7t46126H
- BolC7t46021H

RNA biosynthesis > transcriptional regulation > transcriptional repression > transcriptional repressor (NF-X1) (4):
BolC5t29581H, BolC8t48974H, BolC8t52442H, BolC9t59881H

RNA biosynthesis > transcriptional regulation > transcriptional repression > LEUNIG-SEUSS repressor complex (12):
BolC1t00637H, BolC2t12242H, BolC3t14513H, BolC3t21028H, BolC4t23252H, BolC4t27703H, BolC5t32378H, BolC6t35168H, BolC7t45922H, BolC7t45923H, BolC7t46372H, BolC8t48622H

RNA biosynthesis > transcriptional regulation > transcriptional repression > PPD-KIX repressor complex (6):
BolC7t41787H BolC7t46365H BolC1t03916H BolC1t02783H BolC8t48230H BolC1t00662H

Identifier: 15.5.51
Parent bin: RNA biosynthesis > transcriptional regulation
Child terms with annotated genes: RNA biosynthesis > transcriptional regulation > transcriptional repression > transcriptional co-repressor (TPL/TPR) (9); RNA biosynthesis > transcriptional regulation > transcriptional repression > transcriptional co-repressor (ECAP) (1); RNA biosynthesis > transcriptional regulation > transcriptional repression > transcriptional co-repressor (AFP/NINJA) (13); RNA biosynthesis > transcriptional regulation > transcriptional repression > transcriptional repressor (TIE/SPL) (10); RNA biosynthesis > transcriptional regulation > transcriptional repression > transcriptional repressor (NF-X1) (4); RNA biosynthesis > transcriptional regulation > transcriptional repression > LEUNIG-SEUSS repressor complex (12); RNA biosynthesis > transcriptional regulation > transcriptional repression > PPD-KIX repressor complex (6)
